Tetrahydrofolate interconversion in Paramagnetospirillum caucaseum

Class: One-carbon metabolism. Proteins placed by automatic annotation (unreviewed entries).

Member: glycine hydroxymethyltransferase (EC 2.1.2.1); D-alanine 2-hydroxymethyltransferase (EC 2.1.2.7). Genes: glyA (H261_11430, M3AAH7)
  (6R)-5,10-methylene-5,6,7,8-tetrahydrofolate + glycine + H2O = (6S)-5,6,7,8-tetrahydrofolate + L-serine [RHEA:15481]
  (6R)-5,10-methylene-5,6,7,8-tetrahydrofolate + D-alanine + H2O = 2-methylserine + (6S)-5,6,7,8-tetrahydrofolate [RHEA:10064]
Member: methylenetetrahydrofolate reductase (NADH) (EC 1.5.1.54); methylenetetrahydrofolate reductase [NAD(P)H] (EC 1.5.1.20). Genes: H261_20008 (M3A5Q7), H261_12386 (M3AA53)
  (6S)-5-methyl-5,6,7,8-tetrahydrofolate + NAD(+) = (6R)-5,10-methylene-5,6,7,8-tetrahydrofolate + NADH + H(+) [RHEA:19821]
Member: methylenetetrahydrofolate dehydrogenase (NADP(+)) (EC 1.5.1.5); methenyltetrahydrofolate cyclohydrolase (EC 3.5.4.9). Genes: folD (H261_16560, M2Y6U7)
  (6R)-5,10-methylene-5,6,7,8-tetrahydrofolate + NADP(+) = (6R)-5,10-methenyltetrahydrofolate + NADPH [RHEA:22812]
  (6R)-5,10-methenyltetrahydrofolate + H2O = (6R)-10-formyltetrahydrofolate + H(+) [RHEA:23700]
Member: methenyltetrahydrofolate cyclohydrolase (EC 3.5.4.9); methylenetetrahydrofolate dehydrogenase (NADP(+)) (EC 1.5.1.5). Genes: folD (H261_12411, M3AA57)
  (6R)-5,10-methenyltetrahydrofolate + H2O = (6R)-10-formyltetrahydrofolate + H(+) [RHEA:23700]
  (6R)-5,10-methylene-5,6,7,8-tetrahydrofolate + NADP(+) = (6R)-5,10-methenyltetrahydrofolate + NADPH [RHEA:22812]
